UDP-N-acetyl-alpha-D-glucosamine biosynthesis in Tissierella creatinophila DSM 6911

Class: Nucleotide-sugar biosynthesis. Proteins placed by automatic annotation (unreviewed entries).

Sub-pathway: UDP-N-acetyl-alpha-D-glucosamine from N-acetyl-alpha-D-glucosamine 1-phosphate
Step 1 of 1: UDP-N-acetylglucosamine diphosphorylase (EC 2.7.7.23); glucosamine-1-phosphate N-acetyltransferase (EC 2.3.1.157). Genes: glmU (TICRE_09860, A0A1U7M6T8)
  N-acetyl-alpha-D-glucosamine 1-phosphate + UTP + H(+) = UDP-N-acetyl-alpha-D-glucosamine + diphosphate [RHEA:13509]
  alpha-D-glucosamine 1-phosphate + acetyl-CoA = N-acetyl-alpha-D-glucosamine 1-phosphate + CoA + H(+) [RHEA:13725]
